Organism: Andreesenia angusta. Proteins placed by automatic annotation (unreviewed entries).

Sub-pathway: 2-oxobutanoate from L-threonine
Step 1 of 1: threonine ammonia-lyase (EC 4.3.1.19). Genes: tdcB (EUAN_00900, A0A1S1V9E8)
  L-threonine = 2-oxobutanoate + NH4(+) [RHEA:22108]

Sub-pathway: 2-oxobutanoate from pyruvate
Step 1 of 3: (R)-citramalate synthase (EC 2.3.3.21). Genes: leuA_1 (EUAN_04650, A0A1S1V7V0)
  pyruvate + acetyl-CoA + H2O = (3R)-citramalate + CoA + H(+) [RHEA:19045]

Sub-pathway: L-isoleucine from 2-oxobutanoate
Step 1 of 4: acetolactate synthase (EC 2.2.1.6). Genes: ilvB_2 (EUAN_19120, A0A1S1V517), ilvH (EUAN_19130, A0A1S1V5F8), ilvB_1 (EUAN_04680, A0A1S1V860)
  2 pyruvate + H(+) = (2S)-2-acetolactate + CO2 [RHEA:25249]
Step 2 of 4: ketol-acid reductoisomerase (NADP(+)) (EC 1.1.1.86); ketol-acid reductoisomerase [NAD(P)(+)] (EC 1.1.1.383). Genes: ilvC (EUAN_04660, A0A1S1V7X8)
  (2R)-2,3-dihydroxy-3-methylbutanoate + NADP(+) = (2S)-2-acetolactate + NADPH + H(+) [RHEA:22068]
  (2R,3R)-2,3-dihydroxy-3-methylpentanoate + NADP(+) = (S)-2-ethyl-2-hydroxy-3-oxobutanoate + NADPH + H(+) [RHEA:13493]
Step 3 of 4: dihydroxy-acid dehydratase (EC 4.2.1.9). Genes: ilvD (EUAN_04670, A0A1S1V7U2)
  (2R,3R)-2,3-dihydroxy-3-methylpentanoate = (S)-3-methyl-2-oxopentanoate + H2O [RHEA:27694]
  (2R)-2,3-dihydroxy-3-methylbutanoate = 3-methyl-2-oxobutanoate + H2O [RHEA:24809]
Step 4 of 4: branched-chain-amino-acid transaminase (EC 2.6.1.42). Genes: ilvE_1 (EUAN_03630, A0A1S1VCH7)
  L-leucine + 2-oxoglutarate = 4-methyl-2-oxopentanoate + L-glutamate [RHEA:18321]
  L-isoleucine + 2-oxoglutarate = (S)-3-methyl-2-oxopentanoate + L-glutamate [RHEA:24801]
  L-valine + 2-oxoglutarate = 3-methyl-2-oxobutanoate + L-glutamate [RHEA:24813]

Pathway: L-isoleucine biosynthesis (amino-acid biosynthesis) in Andreesenia angusta.
